One subsystem of Hypericibacter-adhaerens (paromita98/RECONSTRUCTION-OF-GENOME-SCALE-METABOLIC-MODEL), a genome-scale metabolic model of Hypericibacter adhaerens: 5 reactions and 1 gene.

- Glycerol -> H2O + 3-Hydroxypropanal in the cytosol. glycerol hydro-lyase (3-hydroxypropanal-forming) (EC 4.2.1.30), no gene assigned.
- Glycerol -> H2O + Lactaldehyde in the cytosol. Glycerol hydro-lyase (EC 4.2.1.30), no gene assigned.
- H+ + NADH + Propanal <-> NAD + Optal in the cytosol. Propane-1,3-diol:NAD+ 1-oxidoreductase (EC 1.1.1.1), encoded by NZ_CP042582_1_1403109_1404215.
- Glycerol -> H2O + L-Lactaldehyde in the cytosol. Glycerol hydro-lyase (EC 4.2.1.30), no gene assigned.
- Glycerol -> H2O + D-Lactaldehyde in the cytosol. Glycerol hydro-lyase (EC 4.2.1.30), no gene assigned.

Subsystem: glycerol degradation III